(R)-pantothenate biosynthesis in Rhizobium grahamii CCGE 502

Class: Cofactor biosynthesis. Proteins placed by automatic annotation (unreviewed entries).

Sub-pathway: (R)-pantoate from 3-methyl-2-oxobutanoate
Step 1 of 2: 3-methyl-2-oxobutanoate hydroxymethyltransferase (EC 2.1.2.11). Genes: panB (RGCCGE502_30463, S3I5Z0)
  (6R)-5,10-methylene-5,6,7,8-tetrahydrofolate + 3-methyl-2-oxobutanoate + H2O = 2-dehydropantoate + (6S)-5,6,7,8-tetrahydrofolate [RHEA:11824]
Step 2 of 2: 2-dehydropantoate 2-reductase (EC 1.1.1.169). Genes: RGCCGE502_08136 (S3HJH3), RGCCGE502_04037 (S3I3U7)
  (R)-pantoate + NADP(+) = 2-dehydropantoate + NADPH + H(+) [RHEA:16233]

Sub-pathway: (R)-pantothenate from (R)-pantoate and beta-alanine
Step 1 of 1: pantoate--beta-alanine ligase (AMP-forming) (EC 6.3.2.1). Genes: panC (RGCCGE502_30468, S3H8G9)
  (R)-pantoate + beta-alanine + ATP = (R)-pantothenate + AMP + diphosphate + H(+) [RHEA:10912]
